A KEGG organism pathway
Organism: Streptomyces endophytica (Prokaryotes > Bacteria > Actinomycetota > Streptomyces)
The steps and any description are KEGG's general ones. This genome's genes are matched to them by orthology.

Reactions:
- Adipate semialdehyde => Adipate. Adipate semialdehyde + NADP+ + H2O <=> Adipate + NADPH + H+ (R05099, EC 1.2.1.4). Catalysed by NADP-dependent aldehyde dehydrogenase: OJ254_18620.
- 5-Carboxy-2-pentenoyl-CoA => (3S)-3-Hydroxyadipyl-CoA. 5-Carboxy-2-pentenoyl-CoA + H2O <=> (3S)-3-Hydroxyadipyl-CoA (R06942, EC 4.2.1.17). Catalysed by enoyl-CoA hydratase: OJ254_02360; 3-hydroxyacyl-CoA dehydrogenase / enoyl-CoA hydratase / 3-hydroxybutyryl-CoA epimerase: OJ254_27565.
- (3S)-3-Hydroxyadipyl-CoA => 3-Oxoadipyl-CoA. (3S)-3-Hydroxyadipyl-CoA + NAD+ <=> 3-Oxoadipyl-CoA + NADH + H+ (R06941, EC 1.1.1.35). Catalysed by 3-hydroxyacyl-CoA dehydrogenase / enoyl-CoA hydratase / 3-hydroxybutyryl-CoA epimerase: OJ254_27565.

Name of this pathway: Caprolactam degradation - Streptomyces endophytica
KEGG pathway seng00930
Class: Metabolism > Xenobiotics biodegradation and metabolism
